Organism: Physcomitrium patens
Source: MapMan bin assignment (MapMan store resource 542)

Genes assigned to this bin (4):
pp3c18_10760v3.1 pp3c18_10780v3.1 pp3c21_8810v3.1 pp3c21_8940v3.1

MapMan bin: Nutrient uptake > nitrogen assimilation > ammonium assimilation > glutamine synthetase activities > cytosolic glutamine synthetase (GLN1)
Identifier: 25.1.4.1.1
Parent bin: Nutrient uptake > nitrogen assimilation > ammonium assimilation > glutamine synthetase activities
